Photosynthesis > photophosphorylation > chlororespiration > NADH dehydrogenase-like (NDH) complex > subcomplex A > component NdhJ
Physcomitrium patens, MapMan bin assignment (MapMan store resource 542)

Identifier: 1.1.8.1.2.3
Parent bin: Photosynthesis > photophosphorylation > chlororespiration > NADH dehydrogenase-like (NDH) complex > subcomplex A

Genes assigned to this bin (1):
- q6yxq8|ndhj_phypa
